XMP biosynthesis via salvage pathway in Pseudolactococcus reticulitermitis

Class: Purine metabolism. Proteins placed by automatic annotation (unreviewed entries).

Sub-pathway: XMP from xanthine
Step 1 of 1: xanthine phosphoribosyltransferase (EC 2.4.2.22). Genes: xpt (RsY01_1347, A0A224X529)
  XMP + diphosphate = xanthine + 5-phospho-alpha-D-ribose 1-diphosphate [RHEA:10800]
